Glutathione biosynthesis in Acidiphilium rubrum

Class: Sulfur metabolism. Proteins placed by automatic annotation (unreviewed entries).

Sub-pathway: glutathione from L-cysteine and L-glutamate
Step 2 of 2: glutathione synthase (EC 6.3.2.3). Genes: gshB (SAMN05421828_12825, A0A8G2CN91)
  gamma-L-glutamyl-L-cysteine + glycine + ATP = glutathione + ADP + phosphate + H(+) [RHEA:13557]
